EMBL GEMs Blastochloris viridis ATCC 19567: Nitrogen metabolism
Organism: Blastochloris viridis ATCC 19567
4 reactions and 9 genes.
The model file names no subsystems; reactions are grouped by the subsystem or pathway that their identifiers have in BiGG, VMH, KEGG or MetaCyc, so a group may be only a fragment of its pathway.

- CO2 + 5,10-Methylenetetrahydrofolate + NADH + Ammonium -> Glycine + NAD+ + 5,6,7,8-Tetrahydrofolate in the cytosol. GLYCL 2 (EC 2.1.2.10), encoded by WP_055038056.1.
- CO2 + H2O <-> Carbonic acid in the cytosol. Carboxylic acid dissociation, encoded by WP_055038536.1.
- H+ + Nitrous oxide + NADH -> H2O + NAD+ + Nitrogen in the cytosol. Nitrous oxide reductase (nadh) (EC 1.7.99.6), no gene assigned.
- 16 ATP + 16 H2O + 4 Ferredoxin (reduced form 4:2) + Nitrogen -> 16 ADP + 6 H+ + H2 + 2 Ammonium + 16 Phosphate + 4 Ferredoxin (oxidized form 4:2) in the cytosol. Nitrogenase, encoded by WP_055037707.1 and WP_055037708.1 and WP_055037709.1 and WP_055037711.1 and WP_055037713.1 and WP_055037726.1 and WP_082417017.1.